Organism: Arabidopsis thaliana
Source: MapMan bin assignment (PLAZA 5.0)

Genes assigned to this bin (1):
- PEL3 (HXXXD-type acyl-transferase family protein)

MapMan bin: Cell wall organisation > cutin and suberin > cutin polyester biosynthesis > cutin synthase (DCR)
Identifier: 21.9.5.3
Parent bin: Cell wall organisation > cutin and suberin > cutin polyester biosynthesis
